A KEGG organism pathway
Organism: Pseudomonas parafulva (Prokaryotes > Bacteria > other Gammaproteobacteria > Pseudomonas)
Derived from the reference map by orthology, which does not show that the pathway is active here.

Genes:
  rpsA (NJ69_11755): 30S ribosomal protein S1 [K02945]
  NJ69_12870: 30S ribosomal protein S2 [K02967]
  NJ69_16265: 30S ribosomal protein S3 [K02982]
  NJ69_16175: 30S ribosomal protein S4 [K02986]
  NJ69_16210: 30S ribosomal protein S5 [K02988]
  NJ69_21470: 30S ribosomal protein S6 [K02990]
  NJ69_16315: 30S ribosomal protein S7 [K02992]
  NJ69_16225: 30S ribosomal protein S8 [K02994]
  NJ69_13695: 30S ribosomal protein S9 [K02996]
  rpsJ (NJ69_16300): 30S ribosomal protein S10 [K02946]
  NJ69_16180: 30S ribosomal protein S11 [K02948]
  NJ69_16320: 30S ribosomal protein S12 [K02950]
  NJ69_16185: 30S ribosomal protein S13 [K02952]
  NJ69_16230: 30S ribosomal protein S14 [K02954]
  NJ69_00335: 30S ribosomal protein S15 [K02956]
  rpsP (NJ69_01810): 30S ribosomal protein S16 [K02959]
  NJ69_16250: 30S ribosomal protein S17 [K02961]
  rpsR (NJ69_21475): 30S ribosomal protein S18 [K02963]
  NJ69_16275: 30S ribosomal protein S19 [K02965]
  NJ69_00535: 30S ribosomal protein S20 [K02968]
  rpsU (NJ69_16660): 30S ribosomal protein S21 [K02970]
  NJ69_16345: 50S ribosomal protein L1 [K02863]
  NJ69_16280: 50S ribosomal protein L2 [K02886]
  NJ69_16295: 50S ribosomal protein L3 [K02906]
  rplD (NJ69_16290): 50S ribosomal protein L4 [K02926]
  NJ69_16235: 50S ribosomal protein L5 [K02931]
  NJ69_16220: 50S ribosomal protein L6 [K02933]
  rplL (NJ69_16335): 50S ribosomal protein L7/L12 [K02935]
  rplI (NJ69_21485): 50S ribosomal protein L9 [K02939]
  rplJ (NJ69_16340): 50S ribosomal protein L10 [K02864]
  NJ69_16350: 50S ribosomal protein L11 [K02867]
  NJ69_13700: 50S ribosomal protein L13 [K02871]
  NJ69_16245: 50S ribosomal protein L14 [K02874]
  NJ69_16200: 50S ribosomal protein L15 [K02876]
  NJ69_16260: 50S ribosomal protein L16 [K02878]
  rplQ (NJ69_16165): 50S ribosomal protein L17 [K02879]
  NJ69_16215: 50S ribosomal protein L18 [K02881]
  NJ69_01825: 50S ribosomal protein L19 [K02884]
  rplT (NJ69_05510): 50S ribosomal protein L20 [K02887]
  rplU (NJ69_14780): 50S ribosomal protein L21 [K02888]
  NJ69_16270: 50S ribosomal protein L22 [K02890]
  rplW (NJ69_16285): 50S ribosomal protein L23 [K02892]
  rplX (NJ69_16240): 50S ribosomal protein L24 [K02895]
  NJ69_14575: 50S ribosomal protein L25 [K02897]
  rpmA (NJ69_14775): 50S ribosomal protein L27 [K02899]
  NJ69_16255: 50S ribosomal protein L29 [K02904]
  NJ69_16205: 50S ribosomal protein L30 [K02907]
  NJ69_02230: 50S ribosomal protein L31 [K02909]
  rpmE (NJ69_20135): 50S ribosomal protein L31 [K02909]
  rpmF (NJ69_03735): 50S ribosomal protein L32 [K02911]
  rpmG (NJ69_18375): 50S ribosomal protein L33 [K02913]
  rpmH (NJ69_18895): 50S ribosomal protein L34 [K02914]
  NJ69_05505: 50S ribosomal protein L35 [K02916]
  NJ69_16190: 50S ribosomal protein L36 [K02919]
  NJ69_22115: 16S ribosomal RNA [K01977]
  NJ69_19675: 16S ribosomal RNA [K01977]
  NJ69_00495: 16S ribosomal RNA [K01977]
  NJ69_05215: 16S ribosomal RNA [K01977]
  NJ69_16425: 16S ribosomal RNA [K01977]
  NJ69_02640: 16S ribosomal RNA [K01977]
  NJ69_00005: 16S ribosomal RNA [K01977]
  NJ69_00510: 23S ribosomal RNA [K01980]
  NJ69_16410: 23S ribosomal RNA [K01980]
  NJ69_02655: 23S ribosomal RNA [K01980]
  NJ69_19690: 23S ribosomal RNA [K01980]
  NJ69_05230: 23S ribosomal RNA [K01980]
  NJ69_00020: 23S ribosomal RNA [K01980]
  NJ69_22130: 23S ribosomal RNA [K01980]
  NJ69_00025: 5S ribosomal RNA [K01985]
  NJ69_02660: 5S ribosomal RNA [K01985]
  NJ69_19700: 5S ribosomal RNA [K01985]
  NJ69_05235: 5S ribosomal RNA [K01985]
  NJ69_19695: 5S ribosomal RNA [K01985]
  NJ69_16405: 5S ribosomal RNA [K01985]
  NJ69_00515: 5S ribosomal RNA [K01985]

Name of this pathway: Ribosome - Pseudomonas parafulva
KEGG pathway ppv03010
Class: Genetic Information Processing > Translation
